# progressive microcephaly with simplified gyral pattern and cerebellar hypoplasia

Organism: Mus musculus
Source: Rat Genome Database disease ontology annotations
Evidence codes: ISO sequence orthology

A congenital nervous system abnormality characterized by severe to profound global developmental delay with inability to sit or walk independently, almost no cognitive development, poor visual fixation, and absent speech; progressive, severe microcephaly; and notable structural brain abnormalities apparent on brain imaging, including simplified gyral pattern, lissencephaly, partial or complete agenesis of the corpus callosum, enlarged ventricles, and cerebellar hypoplasia, that has material basis in heterozygous mutation in the CRNKL1 gene on chromosome 20p11.

Genes annotated directly (1):
- Crnkl1 (crooked neck pre-mRNA splicing factor 1): ISO from OMIM; ISO from ClinVar PMID:25741868

Identifier: DOID:0070716
Synonyms: MGCH; MICROCEPHALY, PROGRESSIVE, WITH SIMPLIFIED GYRAL PATTERN AND CEREBELLAR HYPOPLASIA
Parent terms: is a autosomal dominant disease; is a congenital nervous system abnormality
